Lipoprotein biosynthesis (N-acyl transfer) in Salinisphaera shabanensis E1L3A

Class: Protein modification. Proteins placed by automatic annotation (unreviewed entries).

Member: apolipoprotein N-acyltransferase (EC 2.3.1.269). Genes: lnt (SSPSH_001031, U2E806), lnt (SSPSH_000249, U2ESE3)
  N-terminal S-1,2-diacyl-sn-glyceryl-L-cysteinyl-[lipoprotein] + a glycerophospholipid = N-acyl-S-1,2-diacyl-sn-glyceryl-L-cysteinyl-[lipoprotein] + a 2-acyl-sn-glycero-3-phospholipid + H(+) [RHEA:48228]
